Pathway: Chloroalkane and chloroalkene degradation - Desulfitobacterium dichloroeliminans
KEGG pathway ddl00625
Organism: Desulfitobacterium dichloroeliminans (Prokaryotes > Bacteria > Clostridia > Desulfitobacterium)
The steps and any description are KEGG's general ones. This genome's genes are matched to them by orthology.
Class: Metabolism > Xenobiotics biodegradation and metabolism

## Reactions
  Chloroacetaldehyde => Chloroacetic acid. Chloroacetaldehyde + NAD+ + H2O <=> Chloroacetic acid + NADH + H+ (R05286, EC 1.2.1.3). Catalysed by aldehyde dehydrogenase (NAD+): Desdi_0680.
  trans-3-Chloro-2-propene-1-ol => trans-3-Chloroallyl aldehyde. trans-3-Chloro-2-propene-1-ol + NAD+ <=> trans-3-Chloroallyl aldehyde + NADH + H+ (R05233, EC 1.1.1.1). Catalysed by S-(hydroxymethyl)glutathione dehydrogenase / alcohol dehydrogenase: Desdi_2924; alcohol dehydrogenase, propanol-preferring: Desdi_1621.
  trans-3-Chloroallyl aldehyde => trans-3-Chloroacrylic acid. trans-3-Chloroallyl aldehyde + H2O <=> trans-3-Chloroacrylic acid + 2 H+ (R05237, EC 1.2.1.3). Catalysed by aldehyde dehydrogenase (NAD+): Desdi_0680.
  cis-3-Chloro-2-propene-1-ol => cis-3-Chloroallyl aldehyde. cis-3-Chloro-2-propene-1-ol + NAD+ <=> cis-3-Chloroallyl aldehyde + NADH + H+ (R05234, EC 1.1.1.1). Catalysed by S-(hydroxymethyl)glutathione dehydrogenase / alcohol dehydrogenase: Desdi_2924; alcohol dehydrogenase, propanol-preferring: Desdi_1621.
  cis-3-Chloroallyl aldehyde => cis-3-Chloroacrylic acid. cis-3-Chloroallyl aldehyde + H2O <=> cis-3-Chloroacrylic acid + 2 H+ (R05238, EC 1.2.1.3). Catalysed by aldehyde dehydrogenase (NAD+): Desdi_0680.
  Tetrachloroethene => Trichloroethene. Tetrachloroethene + 2 H+ <=> Trichloroethene + Hydrochloric acid (R05499, EC 1.21.99.5). Catalysed by tetrachloroethene reductive dehalogenase: Desdi_1406.
  Trichloroethene => trans-1,2-Dichloroethene. Trichloroethene + 2 H+ <=> trans-1,2-Dichloroethene + Hydrochloric acid (R05500, EC 1.21.99.5). Catalysed by tetrachloroethene reductive dehalogenase: Desdi_1406.
  Trichloroethene => cis-1,2-Dichloroethene. Trichloroethene + 2 H+ <=> cis-1,2-Dichloroethene + Hydrochloric acid (R05501, EC 1.21.99.5). Catalysed by tetrachloroethene reductive dehalogenase: Desdi_1406.
